Organism: Thermoanaerobacter brockii subsp. finnii Ako-1. Proteins placed by automatic annotation (unreviewed entries).

Member: glycerol-3-phosphate dehydrogenase [NAD(P)(+)] (EC 1.1.1.94); glycerol-3-phosphate dehydrogenase (NAD(+)) (EC 1.1.1.8). Genes: gpsA (Thebr_0863, E8UR54)
  sn-glycerol 3-phosphate + NAD(+) = dihydroxyacetone phosphate + NADH + H(+) [RHEA:11092]
  sn-glycerol 3-phosphate + NADP(+) = dihydroxyacetone phosphate + NADPH + H(+) [RHEA:11096]

Pathway: glycerophospholipid metabolism (membrane lipid metabolism) in Thermoanaerobacter brockii subsp. finnii Ako-1.
